MapMan bin: secondary metabolism > phenylpropanoids > unspecified
Species: Eucalyptus grandis
Database: MapMan bin assignment (MapMan 3, Phytozome 201)
Identifier: 16.2.99.1019
Parent bin: secondary metabolism > phenylpropanoids > unspecified

Genes assigned to this bin (1):
- 2-hydroxycinnamate
